472705.4 (emmamglass/ProbioticsAndWomensHealth): Tyrosine metabolism
Organism: Pantoea conspicua
3 reactions and 19 genes.
The model file names no subsystems; reactions are grouped by the subsystem or pathway that their identifiers have in BiGG, VMH, KEGG or MetaCyc, so a group may be only a fragment of its pathway.
Gene identifiers with a prefix, such as pagc:BEE12_03870, appear to be sequence matches in KEGG and can belong to other species.

reaction | equation | compartment | EC | gene rule | PMID
3,4-Dihydroxy-L-Phenylalanine:Oxygen 4,5-Oxidoreductase (Recyclizing) | O2 + L-Dopa -> 4-(L-Alanin-3-yl)-2-hydroxy-cis,cis-muconate 6-semialdehyde + H+ | cytosol | 1.13.11.-, 1.13.11.29 | pagc:BEE12_03870 or mtv:RVBD_0781 | -
3,4-Dihydroxyphenylglycolaldehyde Reductase | 3,4-Dihydroxymandelaldehyde + NADH + H+ <-> 3,4-Dihydroxyphenylethyleneglycol + NAD | cytosol | 1.1.1.1 | pagc:BEE12_18030 or pagc:BEE12_00755 or sauo:BV401_09085 or gfe:Gferi_05060 or reh:H16_B1699 or pva:Pvag_1532 or blm:BLLJ_0809 or bals:HWV54_06770 or rpa:RPA2018 or paa:Paes_1246 or hya:HY04AAS1_1631 or msl:Msil_1821 or scl:sce0475 or paj:PAJ_1939 or reh:H16_B0517 | -
3-Fumarylpyruvate Fumarylhydrolase | 3-Fumarylpyruvate + H2O -> Pyruvate + H+ + Fumarate | cytosol | 3.7.1.-, 3.7.1.20, 3.7.1.5 | gao:A2G06_03065 or ppnm:LV28_21320 | -